Chromatin organisation > post-translational histone modification > histone acetylation > NuA4 histone acetyltransferase complex > TINTIN module > component EAF7
Spirodela polyrhiza, MapMan bin assignment (MapMan store resource 545)

Identifier: 12.3.2.1.3.1
Parent bin: Chromatin organisation > post-translational histone modification > histone acetylation > NuA4 histone acetyltransferase complex > TINTIN module

Genes assigned to this bin (1):
- spipo9g0017600
